MapMan bin: Chromatin organisation > histone chaperone activities > histone chaperone (CHZ)
Species: Marchantia polymorpha
Database: MapMan bin assignment (MapMan store resource 538)
Identifier: 12.2.9
Parent bin: Chromatin organisation > histone chaperone activities

Genes assigned to this bin (1):
- mapoly0004s0202
